Organism: Mycolicibacterium vaccae ATCC 25954. Proteins placed by automatic annotation (unreviewed entries).

Member: tRNA (guanine(46)-N(7))-methyltransferase (EC 2.1.1.33). Genes: trmB (MVAC_20028, K0UWR3)
  guanosine(46) in tRNA + S-adenosyl-L-methionine = N(7)-methylguanosine(46) in tRNA + S-adenosyl-L-homocysteine [RHEA:42708]

Pathway: N(7)-methylguanine-tRNA biosynthesis (trna modification) in Mycolicibacterium vaccae ATCC 25954.
